Organism: Acer truncatum
Source: MapMan bin assignment (PLAZA 5.0)

Feruloyl-CoA 6-hydroxylase (7):
Atru.chr12.1365, Atru.chr12.1371, Atru.chr3.2356, Atru.chr3.2358, Atru.chr4.3085, Atru.chr4.3092, Atru.chr7.459

Scopoletin 8-hydroxylase (1):
Atru.chr1.1559

MapMan bin: Nutrient uptake > metal homeostasis > iron > chelation-based strategy uptake > iron-mobilizing coumarin biosynthesis
Identifier: 25.4.2.2.3
Parent bin: Nutrient uptake > metal homeostasis > iron > chelation-based strategy uptake
Child terms with annotated genes: Nutrient uptake > metal homeostasis > iron > chelation-based strategy uptake > iron-mobilizing coumarin biosynthesis > feruloyl-CoA 6-hydroxylase (7); Nutrient uptake > metal homeostasis > iron > chelation-based strategy uptake > iron-mobilizing coumarin biosynthesis > scopoletin 8-hydroxylase (1)
